# O-Antigen nucleotide sugar biosynthesis - Oceanisphaera avium
KEGG pathway ocm00541
Organism: Oceanisphaera avium (Prokaryotes > Bacteria > other Gammaproteobacteria > Oceanisphaera)
Projected from a reference pathway through KEGG orthologs, so not all of it need apply to this organism.
Class: Metabolism > Glycan biosynthesis and metabolism

dTDP-L-Rha biosynthesis, Glc-1P => dTDP-L-Rha (module M00793, complete in this genome):
Step 1: D-Glucose 1-phosphate => dTDP-glucose. dTTP + D-Glucose 1-phosphate <=> Diphosphate + dTDP-glucose (R02328, EC 2.7.7.24). Catalysed by glucose-1-phosphate thymidylyltransferase: CBP12_00500.
Step 2: dTDP-glucose => dTDP-4-oxo-6-deoxy-D-glucose. dTDP-glucose <=> dTDP-4-oxo-6-deoxy-D-glucose + H2O (R06513, EC 4.2.1.46). Catalysed by dTDP-glucose 4,6-dehydratase: CBP12_00490.
Step 3: dTDP-4-oxo-6-deoxy-D-glucose <=> dTDP-4-dehydro-beta-L-rhamnose (R06514, EC 5.1.3.13). Catalysed by dTDP-4-dehydrorhamnose 3,5-epimerase: CBP12_00505.
Step 4: dTDP-4-dehydro-beta-L-rhamnose => dTDP-L-rhamnose. dTDP-L-rhamnose + NADP+ <=> dTDP-4-dehydro-beta-L-rhamnose + NADPH + H+ (R02777, EC 1.1.1.133). Catalysed by dTDP-4-dehydrorhamnose reductase: CBP12_00495.

UDP-QuiNAc biosynthesis, UDP-GlcNAc => UDP-QuiNAc (module M01009, complete in this genome):
Step 1: UDP-N-acetyl-alpha-D-glucosamine => UDP-2-acetamido-4-dehydro-2,6-dideoxyglucose. UDP-N-acetyl-alpha-D-glucosamine <=> UDP-2-acetamido-4-dehydro-2,6-dideoxyglucose + H2O (R10266, EC 4.2.1.135). Catalysed by UDP-N-acetylglucosamine 4,6-dehydratase: CBP12_00575.
Step 2: UDP-2-acetamido-4-dehydro-2,6-dideoxyglucose => UDP-2-acetamido-2,6-dideoxy-alpha-D-glucose. UDP-2-acetamido-4-dehydro-2,6-dideoxyglucose + NADPH + H+ <=> UDP-2-acetamido-2,6-dideoxy-alpha-D-glucose + NADP+ (R12556, EC 1.1.1.426). Catalysed by UDP-N-acetyl-alpha-D-quinovosamine dehydrogenase: CBP12_00560. Alternatively: UDP-2-acetamido-4-dehydro-2,6-dideoxyglucose + NADH + H+ <=> UDP-2-acetamido-2,6-dideoxy-alpha-D-glucose + NAD+ (R12760, EC 1.1.1.426). Catalysed by UDP-N-acetyl-alpha-D-quinovosamine dehydrogenase: CBP12_00560.

Further reactions:
* UDP-glucose => UDP-glucuronate. UDP-glucose + H2O + 2 NAD+ <=> UDP-glucuronate + 2 NADH + 2 H+ (R00286, EC 1.1.1.22). Catalysed by UDPglucose 6-dehydrogenase: CBP12_00555.
* D-Mannose 1-phosphate <=> GDP-mannose. GTP + D-Mannose 1-phosphate <=> Diphosphate + GDP-mannose (R00885, EC 2.7.7.13). Catalysed by mannose-1-phosphate guanylyltransferase: CBP12_12880.
* D-Glucose 1-phosphate <=> UDP-glucose. UTP + D-Glucose 1-phosphate <=> Diphosphate + UDP-glucose (R00289, EC 2.7.7.9). Catalysed by UTP--glucose-1-phosphate uridylyltransferase: CBP12_01380.
* N-Acetyl-alpha-D-glucosamine 1-phosphate => UDP-N-acetyl-alpha-D-glucosamine. UTP + N-Acetyl-alpha-D-glucosamine 1-phosphate <=> Diphosphate + UDP-N-acetyl-alpha-D-glucosamine (R00416, EC 2.7.7.23). Catalysed by bifunctional UDP-N-acetylglucosamine pyrophosphorylase / glucosamine-1-phosphate N-acetyltransferase: CBP12_10190.

Other genes on the map:
* CBP12_08540: UDP-galactopyranose mutase [K01854; EC 5.4.99.9]
* CBP12_12900: phosphomannomutase [K01840; EC 5.4.2.8]

Modules complete in this genome:
* CMP-KDO biosynthesis, ribulose-5P => CMP-KDO (M00063)
* ADP-LDmanHep biosynthesis, sedoheptulose-7P => ADP-LDmanHep (M00064)
* dTDP-L-Rha biosynthesis, Glc-1P => dTDP-L-Rha (M00793)
* UDP-QuiNAc biosynthesis, UDP-GlcNAc => UDP-QuiNAc (M01009)
